Glycerolipid metabolism in Pteropus alecto

Class: Lipid metabolism. Proteins placed by automatic annotation (unreviewed entries).

Member: diacylglycerol kinase (ATP) (EC 2.7.1.107). Genes: PAL_GLEAN10022975 (L5K7Y2), PAL_GLEAN10015263 (L5KHP9), PAL_GLEAN10002003 (L5KLF0)
  a 1,2-diacyl-sn-glycerol + ATP = a 1,2-diacyl-sn-glycero-3-phosphate + ADP + H(+) [RHEA:10272]
  1,2-di-(9Z-octadecenoyl)-sn-glycerol + ATP = 1,2-di-(9Z-octadecenoyl)-sn-glycero-3-phosphate + ADP + H(+) [RHEA:40327]
Member: diacylglycerol kinase (ATP) (EC 2.7.1.107). Genes: PAL_GLEAN10019095 (L5KS95)
  a 1,2-diacyl-sn-glycerol + ATP = a 1,2-diacyl-sn-glycero-3-phosphate + ADP + H(+) [RHEA:10272]
  1,2-di-(9Z-octadecenoyl)-sn-glycerol + ATP = 1,2-di-(9Z-octadecenoyl)-sn-glycero-3-phosphate + ADP + H(+) [RHEA:40327]
  1-octadecanoyl-2-(5Z,8Z,11Z,14Z-eicosatetraenoyl)-sn-glycerol + ATP = 1-octadecanoyl-2-(5Z,8Z,11Z,14Z-eicosatetraenoyl)-sn-glycero-3-phosphate + ADP + H(+) [RHEA:40323]
Member: diacylglycerol kinase (ATP) (EC 2.7.1.107); alkylglycerol kinase (EC 2.7.1.93). Genes: PAL_GLEAN10018116 (L5KYJ4)
  a 1,2-diacyl-sn-glycerol + ATP = a 1,2-diacyl-sn-glycero-3-phosphate + ADP + H(+) [RHEA:10272]
  1,2-di-(9Z-octadecenoyl)-sn-glycerol + ATP = 1,2-di-(9Z-octadecenoyl)-sn-glycero-3-phosphate + ADP + H(+) [RHEA:40327]
  1-octadecanoyl-2-(5Z,8Z,11Z,14Z-eicosatetraenoyl)-sn-glycerol + ATP = 1-octadecanoyl-2-(5Z,8Z,11Z,14Z-eicosatetraenoyl)-sn-glycero-3-phosphate + ADP + H(+) [RHEA:40323]
  1,2-didecanoyl-sn-glycerol + ATP = 1,2-didecanoyl-sn-glycero-3-phosphate + ADP + H(+) [RHEA:43428]
  1-O-hexadecyl-2-acetyl-sn-glycerol + ATP = 1-O-hexadecyl-2-acetyl-sn-glycero-3-phosphate + ADP + H(+) [RHEA:41676]
  1-O-alkyl-2-acyl-sn-glycerol + ATP = 1-O-alkyl-2-acyl-sn-glycero-3-phosphate + ADP + H(+) [RHEA:44072]
  1-O-hexadecyl-sn-glycerol + ATP = 1-O-hexadecyl-sn-glycero-3-phosphate + ADP + H(+) [RHEA:41672]
  a 1-O-alkyl-sn-glycerol + ATP = a 1-O-alkyl-sn-glycero-3-phosphate + ADP + H(+) [RHEA:16937]
  1-O-hexadecyl-2-(9Z-octadecenoyl)-sn-glycerol + ATP = 1-O-hexadecyl-2-(9Z-octadecenoyl)-sn-glycero-3-phosphate + ADP + H(+) [RHEA:40407]
  1-O-hexadecyl-2-(5Z,8Z,11Z,14Z-eicosatetraenoyl)-sn-glycerol + ATP = 1-O-hexadecyl-2-(5Z,8Z,11Z,14Z-eicosatetraenoyl)-sn-glycero-3-phosphate + ADP + H(+) [RHEA:40403]
  1-hexadecanoyl-2-(9Z-octadecenoyl)-sn-glycerol + ATP = 1-hexadecanoyl-2-(9Z-octadecenoyl)-sn-glycero-3-phosphate + ADP + H(+) [RHEA:43416]
  1,2-di-(5Z,8Z,11Z,14Z)-eicosatetraenoyl-sn-glycerol + ATP = 1,2-di-(5Z,8Z,11Z,14Z)-eicosatetraenoyl-sn-glycero-3-phosphate + ADP + H(+) [RHEA:40351]
  1-eicosanoyl-2-(5Z,8Z,11Z,14Z)-eicosatetraenoyl-sn-glycerol + ATP = 1-eicosanoyl-2-(5Z,8Z,11Z,14Z)-eicosatetraenoyl-sn-glycero-3-phosphate + ADP + H(+) [RHEA:40331]
  1-hexadecanoyl-2-(5Z,8Z,11Z,14Z-eicosatetraenoyl)-sn-glycerol + ATP = 1-hexadecanoyl-2-(5Z,8Z,11Z,14Z-eicosatetraenoyl)-sn-glycero-3-phosphate + ADP + H(+) [RHEA:40335]
  1-(9Z-octadecenoyl)-2-hexadecanoyl-sn-glycerol + ATP = 1-(9Z)-octadecenoyl-2-hexadecanoyl-sn-glycero-3-phosphate + ADP + H(+) [RHEA:43420]
  1,2-ditetradecanoyl-sn-glycerol + ATP = 1,2-ditetradecanoyl-sn-glycero-3-phosphate + ADP + H(+) [RHEA:43444]
  1-octadecanoyl-2-(4Z,7Z,10Z,13Z,16Z,19Z-docosahexaenoyl)-sn-glycerol + ATP = 1-octadecanoyl-2-(4Z,7Z,10Z,13Z,16Z,19Z-docosahexaenoyl)-sn-glycero-3-phosphate + ADP + H(+) [RHEA:40359]
  1-octadecanoyl-2-(9Z-octadecenoyl)-sn-glycerol + ATP = 1-octadecanoyl-2-(9Z-octadecenoyl)-sn-glycero-3-phosphate + ADP + H(+) [RHEA:43424]
Member: retinol O-fatty-acyltransferase (EC 2.3.1.76); diacylglycerol O-acyltransferase (EC 2.3.1.20). Genes: PAL_GLEAN10010486 (L5KK60)
  1,2-di-(9Z-octadecenoyl)-glycerol + (9Z)-octadecenoate + H(+) = 1,2,3-tri-(9Z-octadecenoyl)-glycerol + H2O [RHEA:38379]
  1,2-di-(9Z-octadecenoyl)-sn-glycerol + hexadecanoyl-CoA = 1,2-di-(9Z)-octadecenoyl-3-hexadecanoyl-sn-glycerol + CoA [RHEA:38163]
  13-cis-retinol + hexadecanoyl-CoA = 13-cis-retinyl hexadecanoate + CoA [RHEA:55296]
  hexadecan-1-ol + hexadecanoyl-CoA = hexadecyl hexadecanoate + CoA [RHEA:38167]
  hexadecane-1,2-diol + 2 hexadecanoyl-CoA = 1,2-O,O-dihexadecanoyl-1,2-hexadecanediol + 2 CoA [RHEA:38211]
  1,2-di-(9Z-octadecenoyl)-sn-glycerol + (9Z)-octadecenoyl-CoA = 1,2,3-tri-(9Z-octadecenoyl)-glycerol + CoA [RHEA:38219]
  2-(9Z-octadecenoyl)-glycerol + (9Z)-octadecenoyl-CoA = 1,2-di-(9Z-octadecenoyl)-sn-glycerol + CoA [RHEA:37911]
  1-(9Z-octadecenoyl)-glycerol + (9Z)-octadecenoyl-CoA = 1,2-di-(9Z-octadecenoyl)-glycerol + CoA [RHEA:37915]
  2-(9Z-octadecenoyl)-glycerol + hexadecanoyl-CoA = 1-hexadecanoyl-2-(9Z-octadecenoyl)-sn-glycerol + CoA [RHEA:38071]
  1-O-(9Z-octadecenyl)-glycerol + (9Z)-octadecenoyl-CoA = 1-O-(9Z-octadecyl)-3-(9Z-octadecenoyl)-glycerol + CoA [RHEA:55340]
  1-O-(9Z-octadecyl)-3-(9Z-octadecenoyl)-glycerol + (9Z)-octadecenoyl-CoA = 1-O-(9Z-octadecenyl)-2,3-di-(9Z-octadecenoyl)glycerol + CoA [RHEA:55344]
  all-trans-retinol + hexadecanoyl-CoA = all-trans-retinyl hexadecanoate + CoA [RHEA:38175]
  hexadecane-1,2-diol + hexadecanoyl-CoA = 2-hydroxyhexadecyl hexadecanoate + CoA [RHEA:38171]
  1,3-di-(9Z-octadecenoyl)-glycerol + (9Z)-octadecenoyl-CoA = 1,2,3-tri-(9Z-octadecenoyl)-glycerol + CoA [RHEA:38435]
  1-octadecanoyl-2-(5Z,8Z,11Z,14Z-eicosatetraenoyl)-sn-glycerol + (9Z)-octadecenoyl-CoA = 1-octadecanoyl-2-(5Z,8Z,11Z,14Z)-eicosatetraenoyl-3-(9Z)-octadecenoyl-sn-glycerol + CoA [RHEA:38307]
  all-trans-retinol + an acyl-CoA = an all-trans-retinyl ester + CoA [RHEA:11488]
  2,3-di-(9Z)-octadecenoyl-sn-glycerol + (9Z)-octadecenoyl-CoA = 1,2,3-tri-(9Z-octadecenoyl)-glycerol + CoA [RHEA:38439]
  an acyl-CoA + a 1,2-diacyl-sn-glycerol = a triacyl-sn-glycerol + CoA [RHEA:10868]
Member: diacylglycerol kinase (ATP) (EC 2.7.1.107). Genes: PAL_GLEAN10014265 (L5L025)
  1,2-di-(9Z-octadecenoyl)-sn-glycerol + ATP = 1,2-di-(9Z-octadecenoyl)-sn-glycero-3-phosphate + ADP + H(+) [RHEA:40327]
  a 1,2-diacyl-sn-glycerol + ATP = a 1,2-diacyl-sn-glycero-3-phosphate + ADP + H(+) [RHEA:10272]
Member: diacylglycerol kinase (ATP) (EC 2.7.1.107); alkylglycerol kinase (EC 2.7.1.93). Genes: PAL_GLEAN10004801 (L5KW94)
  1,2-di-(9Z-octadecenoyl)-sn-glycerol + ATP = 1,2-di-(9Z-octadecenoyl)-sn-glycero-3-phosphate + ADP + H(+) [RHEA:40327]
  a 1,2-diacyl-sn-glycerol + ATP = a 1,2-diacyl-sn-glycero-3-phosphate + ADP + H(+) [RHEA:10272]
  1-octadecanoyl-2-(5Z,8Z,11Z,14Z-eicosatetraenoyl)-sn-glycerol + ATP = 1-octadecanoyl-2-(5Z,8Z,11Z,14Z-eicosatetraenoyl)-sn-glycero-3-phosphate + ADP + H(+) [RHEA:40323]
  1,2-didecanoyl-sn-glycerol + ATP = 1,2-didecanoyl-sn-glycero-3-phosphate + ADP + H(+) [RHEA:43428]
  a 1-O-alkyl-sn-glycerol + ATP = a 1-O-alkyl-sn-glycero-3-phosphate + ADP + H(+) [RHEA:16937]
  1-O-alkyl-2-acyl-sn-glycerol + ATP = 1-O-alkyl-2-acyl-sn-glycero-3-phosphate + ADP + H(+) [RHEA:44072]
  1-O-hexadecyl-2-acetyl-sn-glycerol + ATP = 1-O-hexadecyl-2-acetyl-sn-glycero-3-phosphate + ADP + H(+) [RHEA:41676]
  1-O-hexadecyl-sn-glycerol + ATP = 1-O-hexadecyl-sn-glycero-3-phosphate + ADP + H(+) [RHEA:41672]
  1-O-hexadecyl-2-(5Z,8Z,11Z,14Z-eicosatetraenoyl)-sn-glycerol + ATP = 1-O-hexadecyl-2-(5Z,8Z,11Z,14Z-eicosatetraenoyl)-sn-glycero-3-phosphate + ADP + H(+) [RHEA:40403]
  1-hexadecanoyl-2-(9Z-octadecenoyl)-sn-glycerol + ATP = 1-hexadecanoyl-2-(9Z-octadecenoyl)-sn-glycero-3-phosphate + ADP + H(+) [RHEA:43416]
  1-O-hexadecyl-2-(9Z-octadecenoyl)-sn-glycerol + ATP = 1-O-hexadecyl-2-(9Z-octadecenoyl)-sn-glycero-3-phosphate + ADP + H(+) [RHEA:40407]
  2-(9Z-octadecenoyl)-glycerol + ATP = 2-(9Z-octadecenoyl)-sn-glycero-3-phosphate + ADP + H(+) [RHEA:63328]
  1,2-dihexadecanoyl-sn-glycerol + ATP = 1,2-dihexadecanoyl-sn-glycero-3-phosphate + ADP + H(+) [RHEA:63324]
Member: diacylglycerol kinase (ATP) (EC 2.7.1.107). Genes: PAL_GLEAN10018217 (L5JRL6)
  1,2-di-(9Z-octadecenoyl)-sn-glycerol + ATP = 1,2-di-(9Z-octadecenoyl)-sn-glycero-3-phosphate + ADP + H(+) [RHEA:40327]
  a 1,2-diacyl-sn-glycerol + ATP = a 1,2-diacyl-sn-glycero-3-phosphate + ADP + H(+) [RHEA:10272]
  1-octadecanoyl-2-(5Z,8Z,11Z,14Z-eicosatetraenoyl)-sn-glycerol + ATP = 1-octadecanoyl-2-(5Z,8Z,11Z,14Z-eicosatetraenoyl)-sn-glycero-3-phosphate + ADP + H(+) [RHEA:40323]
  1,2-didecanoyl-sn-glycerol + ATP = 1,2-didecanoyl-sn-glycero-3-phosphate + ADP + H(+) [RHEA:43428]
  1-octadecanoyl-2-(9Z,12Z)-octadecadienoyl-sn-glycerol + ATP = 1-octadecanoyl-2-(9Z,12Z-octadecadienoyl)-sn-glycero-3-phosphate + ADP + H(+) [RHEA:40339]
Member: diacylglycerol kinase (ATP) (EC 2.7.1.107). Genes: PAL_GLEAN10019760 (L5JSF2)
  1,2-di-(9Z-octadecenoyl)-sn-glycerol + ATP = 1,2-di-(9Z-octadecenoyl)-sn-glycero-3-phosphate + ADP + H(+) [RHEA:40327]
  a 1,2-diacyl-sn-glycerol + ATP = a 1,2-diacyl-sn-glycero-3-phosphate + ADP + H(+) [RHEA:10272]
  1-octadecanoyl-2-(9Z,12Z)-octadecadienoyl-sn-glycerol + ATP = 1-octadecanoyl-2-(9Z,12Z-octadecadienoyl)-sn-glycero-3-phosphate + ADP + H(+) [RHEA:40339]
  1-eicosanoyl-2-(5Z,8Z,11Z,14Z)-eicosatetraenoyl-sn-glycerol + ATP = 1-eicosanoyl-2-(5Z,8Z,11Z,14Z)-eicosatetraenoyl-sn-glycero-3-phosphate + ADP + H(+) [RHEA:40331]
  1,2-di-(5Z,8Z,11Z,14Z)-eicosatetraenoyl-sn-glycerol + ATP = 1,2-di-(5Z,8Z,11Z,14Z)-eicosatetraenoyl-sn-glycero-3-phosphate + ADP + H(+) [RHEA:40351]
  1-hexadecanoyl-2-(5Z,8Z,11Z,14Z-eicosatetraenoyl)-sn-glycerol + ATP = 1-hexadecanoyl-2-(5Z,8Z,11Z,14Z-eicosatetraenoyl)-sn-glycero-3-phosphate + ADP + H(+) [RHEA:40335]
  1,2-di-(9Z,12Z-octadecadienoyl)-sn-glycerol + ATP = 1,2-di-(9Z,12Z-octadecadienoyl)-sn-glycero-3-phosphate + ADP + H(+) [RHEA:40355]
Member: diacylglycerol kinase (ATP) (EC 2.7.1.107); ceramide kinase (EC 2.7.1.138); acylglycerol kinase (EC 2.7.1.94). Genes: PAL_GLEAN10019050 (L5KPU5)
  1,2-di-(9Z-octadecenoyl)-sn-glycerol + ATP = 1,2-di-(9Z-octadecenoyl)-sn-glycero-3-phosphate + ADP + H(+) [RHEA:40327]
  a 1,2-diacyl-sn-glycerol + ATP = a 1,2-diacyl-sn-glycero-3-phosphate + ADP + H(+) [RHEA:10272]
  1-(9Z-octadecenoyl)-sn-glycerol + ATP = 1-(9Z-octadecenoyl)-sn-glycero-3-phosphate + ADP + H(+) [RHEA:41079]
  1-hexadecanoyl-sn-glycerol + ATP = 1-hexadecanoyl-sn-glycero-3-phosphate + ADP + H(+) [RHEA:43308]
  N-(hexanoyl)sphing-4-enine + ATP = N-hexanoylsphing-4-enine 1-phosphate + ADP + H(+) [RHEA:43312]
  2-(5Z,8Z,11Z,14Z-eicosatetraenoyl)-glycerol + ATP = 2-(5Z,8Z,11Z,14Z-eicosatetraenoyl)-sn-glycero-3-phosphate + ADP + H(+) [RHEA:43316]
  an N-acylsphing-4-enine + ATP = an N-acylsphing-4-enine 1-phosphate + ADP + H(+) [RHEA:17929]
  a 2-acylglycerol + ATP = a 2-acyl-sn-glycerol 3-phosphate + ADP + H(+) [RHEA:39847]
  a monoacylglycerol + ATP = a monoacyl-sn-glycero-3-phosphate + ADP + H(+) [RHEA:19293]
  a 1-acyl-sn-glycerol + ATP = a 1-acyl-sn-glycero-3-phosphate + ADP + H(+) [RHEA:33747]
  1-(5Z,8Z,11Z,14Z-eicosatetraenoyl)-sn-glycerol + ATP = 1-(5Z,8Z,11Z,14Z-eicosatetraenoyl)-sn-glycero-3-phosphate + ADP + H(+) [RHEA:43328]
